# Biotin metabolism - Salvelinus namaycush (lake trout)
KEGG pathway snh00780
Organism: Salvelinus namaycush (lake trout) (Eukaryotes > Animals > Fishes > other Teleostei)
The steps and any description are KEGG's general ones. This genome's genes are matched to them by orthology.
Class: Metabolism > Metabolism of cofactors and vitamins

[Reactions]
- Malonyl-[acp] methyl ester => 3-Ketoglutaryl-[acp] methyl ester. Malonyl-[acp] methyl ester + Malonyl-[acyl-carrier protein] <=> 3-Ketoglutaryl-[acp] methyl ester + CO2 + Acyl-carrier protein (R10115, EC 2.3.1.179). Catalysed by 3-oxoacyl-[acyl-carrier-protein] synthase II: oxsm (120022582).
- Glutaryl-[acp] methyl ester => 3-Ketopimeloyl-[acp] methyl ester. Glutaryl-[acp] methyl ester + Malonyl-[acyl-carrier protein] <=> 3-Ketopimeloyl-[acp] methyl ester + CO2 + Acyl-carrier protein (R10119, EC 2.3.1.179). Catalysed by 3-oxoacyl-[acyl-carrier-protein] synthase II: oxsm.
- Biotin => Biotinyl-5'-AMP. ATP + Biotin <=> Diphosphate + Biotinyl-5'-AMP (R01074, EC 6.3.4.10, 6.3.4.11, 6.3.4.15, 6.3.4.9). Catalysed by biotin---protein ligase: hlcs (120030996).
- Biotinyl-5'-AMP => Holo-[carboxylase]. Biotinyl-5'-AMP + Apo-[carboxylase] <=> AMP + Holo-[carboxylase] (R05145, EC 6.3.4.10, 6.3.4.11, 6.3.4.15, 6.3.4.9). Catalysed by biotin---protein ligase: hlcs.
- Biocytin => L-Lysine + Biotin. Biocytin + H2O <=> Biotin + L-Lysine (R01077, EC 3.5.1.12). Catalysed by biotinidase: 120021968, 120041045.
